A KEGG organism pathway
Organism: Erysipelothrix inopinata (Prokaryotes > Bacteria > other Bacillota > Erysipelothrix)
Projected from a reference pathway through KEGG orthologs, so not all of it need apply to this organism.

Genes
- H9L01_07350: response regulator transcription factor [K07667]
- H9L01_03155: hypothetical protein [K20276]
- H9L01_00220: peptide ABC transporter substrate-binding protein [K15580]
- H9L01_00215: ABC transporter permease [K15581]
- H9L01_00210: ABC transporter permease [K15582]
- H9L01_00205: ABC transporter ATP-binding protein [K15583]
- H9L01_00200: ABC transporter ATP-binding protein [K10823]
- H9L01_03790: peptidase domain-containing ABC transporter [K20344]
- H9L01_03800: HlyD family efflux transporter periplasmic adaptor subunit [K20345]
- H9L01_06970: ABC transporter substrate-binding protein [K02035]
- H9L01_06975: ABC transporter permease [K02033]
- H9L01_06980: ABC transporter permease subunit [K02034]
- H9L01_06990: ABC transporter ATP-binding protein [K02031]
- H9L01_06985: ABC transporter ATP-binding protein [K02032]
- yidC (H9L01_02890): membrane protein insertase YidC [K03217]
- H9L01_07495: competence protein ComK [K02250]
- secE (H9L01_01870): preprotein translocase subunit SecE [K03073]
- secG (H9L01_02080): preprotein translocase subunit SecG [K03075]
- secY (H9L01_06035): preprotein translocase subunit SecY [K03076]
- secA (H9L01_02000): preprotein translocase subunit SecA [K03070; EC 7.4.2.8]
- ftsY (H9L01_08435): signal recognition particle-docking protein FtsY [K03110]
- ffh (H9L01_09575): signal recognition particle protein [K03106; EC 3.6.5.4]
- H9L01_03135: helix-turn-helix transcriptional regulator [K20480]

This pathway is Quorum sensing - Erysipelothrix inopinata.
KEGG pathway eio02024
Class: Cellular Processes > Cellular community - prokaryotes

Quorum sensing (QS) is a regulatory system that allows bacteria to share information about cell density and adjust gene expression accordingly. All QS bacteria produce and release chemical signal molecules called autoinducers (AIs) that increase in concentration as a function of cell density. The most commonly studied AIs belong to one of the following three categories: acylated homoserine lactones, also referred to as AI-1, used by Gram-negative bacteria; peptide signals, used by Gram-positive bacteria; and AI-2, used by both Gram-negative and Gram-positive bacteria. QS can be divided into at least 4 steps: production of AIs by the bacterial cell; release of AIs, either actively or passively, into the surrounding environment; recognition of AIs by specific receptors; and leading to changes in gene regulation once they exceed a threshold concentration. The processes controlled by QS include virulence, competence, conjugation, antibiotic production, motility, sporulation, and biofilm formation.
